L-fucose degradation in Photorhabdus temperata J3

Class: Carbohydrate degradation. Proteins placed by automatic annotation (unreviewed entries).

Sub-pathway: L-lactaldehyde and glycerone phosphate from L-fucose
Step 1 of 3: L-fucose isomerase (EC 5.3.1.25). Genes: fucI (O185_13320, U7R201)
  L-fucose = L-fuculose [RHEA:17233]
Step 2 of 3: L-fuculokinase (EC 2.7.1.51). Genes: fucK (O185_13325, U7QZT1)
  L-fuculose + ATP = L-fuculose 1-phosphate + ADP + H(+) [RHEA:12376]
Step 3 of 3: L-fuculose-phosphate aldolase (EC 4.1.2.17). Genes: fucA (O185_13310, U7QX64)
  L-fuculose 1-phosphate = (S)-lactaldehyde + dihydroxyacetone phosphate [RHEA:12933]
